Organism: Phaseolus vulgaris

Inferred computationally, by protein orthology, from the curated rice pathway; names of forms and residue numbers follow that pathway's proteins.

Steps (the source gives no order; links and order are inferred where one step's product is used by another):

1. Expression of RCN1
Outputs: Homologues of RCN1
Takes place in: nucleoplasm
Where:
  Homologues of RCN1 = any of LOC137828290, ATC, LOC137814563
Leads to: step 2

2. Translocation of RCN1
Equation: Homologues of RCN1 [nucleoplasm] → Homologues of RCN1 [cytosol]
Leads to: step 3

3. Formation of RCN:14-3-3 tetramer
Equation: 2 LOC137823445 + 2 Homologues of RCN1 → RCN:14-3-3 tetramer
Takes place in: cytosol
Where:
  RCN:14-3-3 tetramer = complex of 2 LOC137823445, 2 Homologues of RCN1
Leads to: step 4

4. Translocation of RCN:14-3-3 tetramer
Equation: RCN:14-3-3 tetramer [cytosol] → RCN:14-3-3 tetramer [nucleoplasm]

5. Expression of ABF1
Outputs: Homologues of ABF1
Takes place in: nucleoplasm
Where:
  Homologues of ABF1 = any of LOC137811796, LOC137830331

Participating genes (6): ATC, LOC137811796, LOC137814563, LOC137823445, LOC137828290, LOC137830331

Pathway: Severe drought
Plant Reactome R-PVU-9928831

Part of: Flowering under drought stress